MapMan bin: Carbohydrate metabolism > nucleotide sugar biosynthesis > UDP-N-acetylglucosamine biosynthesis > de novo biosynthesis
Species: Secale cereale
Database: MapMan bin assignment (PLAZA 5.0)
Identifier: 3.13.9.1
Parent bin: Carbohydrate metabolism > nucleotide sugar biosynthesis > UDP-N-acetylglucosamine biosynthesis
Child terms with annotated genes: Carbohydrate metabolism > nucleotide sugar biosynthesis > UDP-N-acetylglucosamine biosynthesis > de novo biosynthesis > glutamine:fructose-6-phosphate amidotransferase (2); Carbohydrate metabolism > nucleotide sugar biosynthesis > UDP-N-acetylglucosamine biosynthesis > de novo biosynthesis > glucosamine 6-phosphate N-acetyltransferase (2); Carbohydrate metabolism > nucleotide sugar biosynthesis > UDP-N-acetylglucosamine biosynthesis > de novo biosynthesis > N-acetylglucosamine-phosphate mutase (1); Carbohydrate metabolism > nucleotide sugar biosynthesis > UDP-N-acetylglucosamine biosynthesis > de novo biosynthesis > UDP-N-acetylglucosamine pyrophosphorylase (1)

Carbohydrate metabolism > nucleotide sugar biosynthesis > UDP-N-acetylglucosamine biosynthesis > de novo biosynthesis > glutamine:fructose-6-phosphate amidotransferase (2):
GWHGASIY019297, GWHGASIY025409

Carbohydrate metabolism > nucleotide sugar biosynthesis > UDP-N-acetylglucosamine biosynthesis > de novo biosynthesis > glucosamine 6-phosphate N-acetyltransferase (2):
GWHGASIY026831 GWHGASIY032586

Carbohydrate metabolism > nucleotide sugar biosynthesis > UDP-N-acetylglucosamine biosynthesis > de novo biosynthesis > N-acetylglucosamine-phosphate mutase (1):
- GWHGASIY020788

Carbohydrate metabolism > nucleotide sugar biosynthesis > UDP-N-acetylglucosamine biosynthesis > de novo biosynthesis > UDP-N-acetylglucosamine pyrophosphorylase (1):
GWHGASIY010492
